DNA replication in Pseudomonas putida

Class: Genetic information processing. Proteins placed by automatic annotation (unreviewed entries).

Member: ribonucleoside-diphosphate reductase (EC 1.17.4.1). Genes: KF715C_ch46120 (A0A1L7NIA8), KF715C_pA2460 (A0A1L7NMQ6), KF715C_ch46130 (A0A1X1AEA7)
  a 2'-deoxyribonucleoside 5'-diphosphate + [thioredoxin]-disulfide + H2O = a ribonucleoside 5'-diphosphate + [thioredoxin]-dithiol [RHEA:23252]
